# Dock8
Organism: Rattus norvegicus (translated from human by orthology)
Evidence: text mining, prediction, high-throughput screens or automatic expansion of pathway diagrams; not curated as such by hand
Identifier: A0A8I6A829

Text-mined or predicted regulation:
1. Foxa1 regulates transcription of Dock8 [PAZAR, DoRothEA confidence D; PMID 21572391]
2. Transcription factors without a cited paper, each regulates transcription of Dock8: A0A8I5ZMQ8, Fos, Gata3, Hnf4a, Runx1, Tfap2c, Zfp263 [PAZAR, DoRothEA confidence D]; A0A8I6AKC1, Foxp1, Irf2, Kmt2b, Nr1h3, Zeb2 [ReMap, DoRothEA confidence D]; Spi1 [ENCODE-proximal]